Organism: Lawsonia intracellularis N343, genome GCF_000331715.1 (Thermodesulfobacteriota); 1 of 6 orthologous groups of one pathway present.

- ChiX, Type X secretion system peptidoglycan hydrolase component ChiX (COG6078): LAW_RS00580 (WP_011526188.1, 314 aa)
Not found in this genome: ChiW (COG6077), ChiY (COG6079), ChiZ (COG6080), LydA (COG6081), ZliS (COG3926)

Pathway or system: Type X secretion system.
